Pathway: Mycolic acid biosynthesis - Bradyrhizobium canariense
KEGG pathway bcan00074
Organism: Bradyrhizobium canariense (Prokaryotes > Bacteria > Alphaproteobacteria > Bradyrhizobium)
Genes are placed on KEGG's reference pathway by orthology. The organism may not use every step.
Class: Metabolism > Lipid metabolism

## Reactions
  Malonyl-CoA + Acyl-carrier protein => Malonyl-[acyl-carrier protein]. Malonyl-CoA + Acyl-carrier protein <=> CoA + Malonyl-[acyl-carrier protein] (R01626, EC 2.3.1.39). Catalysed by [acyl-carrier-protein] S-malonyltransferase: fabD (BcanWSM471_17705).
  Apo-[acyl-carrier protein] => Acyl-carrier protein. CoA + Apo-[acyl-carrier protein] <=> Adenosine 3',5'-bisphosphate + Acyl-carrier protein (R01625, EC 2.7.8.7). Catalysed by holo-[acyl-carrier protein] synthase: acpS (BcanWSM471_22565).

## Other genes on the map
  BcanWSM471_17715: acyl carrier protein [K02078]
